Protein translocation > endoplasmic reticulum > GET post-translational insertion system > GET4-GET5 scaffold subcomplex > component SGT2
Citrus clementina, MapMan bin assignment (PLAZA 5.0)

Identifier: 23.3.2.3.2
Parent bin: Protein translocation > endoplasmic reticulum > GET post-translational insertion system > GET4-GET5 scaffold subcomplex

Genes assigned to this bin (1):
- LOC18042912 (small glutamine-rich tetratricopeptide repeat-containing protein)
